# Enzyme classification > EC_6 ligases

Organism: Petunia axillaris
Source: MapMan bin assignment (PLAZA 5.0)

Enzyme classification > EC_6 ligases > EC_6.1 ligase forming carbon-oxygen bond (4):
Peaxi162Scf00558g00043 Peaxi162Scf00182g00085 Peaxi162Scf00753g00332 Peaxi162Scf02754g00004

Enzyme classification > EC_6 ligases > EC_6.2 ligase forming carbon-sulfur bond (4):
Peaxi162Scf00770g00126 Peaxi162Scf00786g00434 Peaxi162Scf00016g01142 Peaxi162Scf00074g00929

Enzyme classification > EC_6 ligases > EC_6.3 ligase forming carbon-nitrogen bond (2):
Peaxi162Scf00571g00521, Peaxi162Scf00756g00110

Enzyme classification > EC_6 ligases > EC_6.4 ligase forming carbon-carbon bond (1):
Peaxi162Scf00021g00818

Enzyme classification > EC_6 ligases > EC_6.5 ligase forming phosphoric ester bond (2):
Peaxi162Scf00231g01116, Peaxi162Scf03009g00002

Enzyme classification > EC_6 ligases > EC_6.6 ligase forming nitrogen-metal bond (1):
Peaxi162Scf00269g00514

Identifier: 50.6
Parent bin: Enzyme classification
Child terms with annotated genes: Enzyme classification > EC_6 ligases > EC_6.1 ligase forming carbon-oxygen bond (4); Enzyme classification > EC_6 ligases > EC_6.2 ligase forming carbon-sulfur bond (4); Enzyme classification > EC_6 ligases > EC_6.3 ligase forming carbon-nitrogen bond (2); Enzyme classification > EC_6 ligases > EC_6.4 ligase forming carbon-carbon bond (1); Enzyme classification > EC_6 ligases > EC_6.5 ligase forming phosphoric ester bond (2); Enzyme classification > EC_6 ligases > EC_6.6 ligase forming nitrogen-metal bond (1)
